Organism: Sus scrofa

Inferred computationally, by protein orthology, from the curated human pathway; names of forms and residue numbers follow that pathway's proteins.

Steps, following the curated links (steps without a link are placed after those that make their inputs):

Reaction 1: Conversion of palmitic acid to palmitoyl-CoA
ATP + PALM + CoA-SH → H2O + PPi + AMP + PALM-CoA
Location: cytosol
Catalyst: ACSL1,3,5,6 [endoplasmic reticulum membrane], long-chain fatty acid-CoA ligase activity (EC 6.2.1.3)
Where:
  PALM = hexadecanoate
  CoA-SH = coenzyme A(4-)
  PALM-CoA = palmitoyl-CoA(4-)
  ACSL1,3,5,6 = any of ACSL1, ACSL3, ACSL5, ACSL6
PMID: 17379924, 10548543, 17681178
Followed by: step 2

Reaction 2: ELOVL3,6,7 elongate PALM-CoA and Mal-CoA to 3OOD-CoA
H+ + Mal-CoA + PALM-CoA → 3OOD-CoA + CoA-SH + CO2
Location: cytosol
Catalyst: ELOVL3,6,7 [endoplasmic reticulum membrane], fatty acid elongase activity (EC 2.3.1.199)
Where:
  Mal-CoA = malonyl-CoA(5-)
  3OOD-CoA = 3-oxooctadecanoyl-CoA(4-)
  ELOVL3,6,7 = any of ELOVL3, ELOVL6, ELOVL7
PMID: 21959040, 19505953, 20937905
Followed by: step 3

Reaction 3: HSD17B3,12 hydrogenates 3OOD-CoA to 3HODC-CoA
H+ + NADPH + 3OOD-CoA → 3HODC-CoA + NADP+
Location: cytosol
Catalyst: HSD17B3,12 [endoplasmic reticulum membrane], very-long-chain 3-oxoacyl-CoA reductase activity (EC 1.1.1.330)
Where:
  3HODC-CoA = 3-hydroxyoctadecanoyl-CoA(4-)
  HSD17B3,12 = any of HSD17B12, HSD17B3
PMID: 12482854, 8075637
Followed by: step 4

Reaction 4: PTPLs dehydrate VLC3HA-CoA to VLCTDA-CoA
VLC3HA-CoA → 2,3-TE-CoA + H2O
Location: cytosol
Catalyst: PTPLs [endoplasmic reticulum membrane], 3-hydroxyacyl-CoA dehydratase activity (EC 4.2.1.150, 4.2.1.74)
Where:
  VLC3HA-CoA = (R)-3-hydroxyacyl-CoA(4-)
  2,3-TE-CoA = 2,3-trans-enoyl CoA(4-)
  PTPLs = any of HACD1, HACD2, HACD3, HACD4
PMID: 18554506
Followed by: step 5

Reaction 5: TECR,TECRL dehydrogenate TOD-CoA to ST-CoA
H+ + NADPH + TOD-CoA → ST-CoA + NADP+
Location: cytosol
Catalyst: TECR,TECRL [endoplasmic reticulum membrane], very-long-chain fatty acyl-CoA dehydrogenase activity (EC 1.3.8.9)
Where:
  TOD-CoA = trans-2-octadecenoyl-CoA(4-)
  ST-CoA = stearoyl-CoA(4-)
  TECR,TECRL = any of TECR, TECRL
PMID: 12482854
Leads on, in another pathway, to: SCD5 desaturates ST-CoA to OLE-CoA

Reaction 6: ACSL3,4 ligate CoA to AA to form AA-CoA
ATP + AA + CoA-SH → AA-CoA + H2O + PPi + AMP
Location: cytosol
Catalyst: ACSL3,4 [endoplasmic reticulum membrane], long-chain fatty acid-CoA ligase activity (EC 6.2.1.3)
Where:
  AA = arachidonate
  AA-CoA = arachidonoyl-CoA(4-)
  ACSL3,4 = any of ACSL4, ACSL3
PMID: 18003621, 12525535, 11889465
Followed by: step 7

Reaction 7: ELOVL1,2,3,5 elongate AA-CoA and Mal-CoA to 3ODCT-CoA
AA-CoA + H+ + Mal-CoA → 3ODCT-CoA + CoA-SH + CO2
Location: cytosol
Catalyst: ELOVL1,2,3,5 [endoplasmic reticulum membrane], fatty acid elongase activity (EC 2.3.1.199)
Where:
  3ODCT-CoA = (7Z,10Z,13Z,16Z)-3-oxodocosatetraenoyl-CoA(4-)
  ELOVL1,2,3,5 = any of ELOVL1, ELOVL2, ELOVL3, ELOVL5
PMID: 12371743, 20937905

Reaction 8: ACSBG1,2 ligates CoA-SH to VLCFA, forming VLCFA-CoA
VLCFA + ATP + CoA-SH → PPi + AMP + VLCFA-CoA
Location: cytosol
Catalyst: ACSBG1,2, very long-chain fatty acid-CoA ligase activity
Where:
  VLCFA = very long-chain fatty acid anion
  VLCFA-CoA = very long-chain fatty acyl-CoA(4-)
  ACSBG1,2 = any of ACSBG1, ACSBG2
PMID: 16371355, 10954726, 12975357

Reaction 9: ACSF3 ligates CoA-SH to VLCFA
VLCFA + ATP + CoA → VLCFA-CoA + AMP + PPi
Location: mitochondrial matrix
Catalyst: ACSF3, very long-chain fatty acid-CoA ligase activity
Where:
  CoA = coenzyme A(4-)
PMID: 17762044

Reaction 10: ELOVL7 elongates ICS-CoA and Mal-CoA to 3ODC-CoA
H+ + Mal-CoA + ICS-CoA → 3ODC-CoA + CoA-SH + CO2
Location: cytosol
Catalyst: ELOVL7 [endoplasmic reticulum membrane], fatty acid elongase activity (EC 2.3.1.199)
Where:
  ICS-CoA = icosanoyl-CoA(4-)
  3ODC-CoA = 3-oxodocosanoyl-CoA(4-)
PMID: 19826053

Participating genes (22): ACSBG1, ACSBG2, ACSF3, ACSL1, ACSL3, ACSL4, ACSL5, ACSL6, ELOVL1, ELOVL2, ELOVL3, ELOVL5, ELOVL6, ELOVL7, HACD1, HACD2, HACD3, HACD4, HSD17B12, HSD17B3, TECR, TECRL

Pathway: Synthesis of very long-chain fatty acyl-CoAs
Reactome R-SSC-75876; GO: long-chain fatty-acyl-CoA biosynthetic process (GO:0035338)

Parent pathway: Fatty acyl-CoA biosynthesis

PMID: 22984005, 16564093, 24753812